Pyruvate oxidation in Adhaeretor mobilis HG15A2

Genome GCF_007741515.1 (Planctomycetota); 6 of 10 orthologous groups present.

- AceF, Pyruvate/2-oxoglutarate dehydrogenase complex, dihydrolipoamide acyltransferase (E2) component (COG0508; EC 2.3.1.12): HG15A2_RS22500 (WP_145063547.1, 476 aa)
  N(6)-[(R)-dihydrolipoyl]-L-lysyl-[protein] + acetyl-CoA = N(6)-[(R)-S(8)-acetyldihydrolipoyl]-L-lysyl-[protein] + CoA
- PorA, Pyruvate:ferredoxin oxidoreductase or related 2-oxoacid:ferredoxin oxidoreductase, alpha subunit (COG0674; EC 1.2.7.1): HG15A2_RS02805 (WP_145057627.1, 619 aa)
  2 oxidized [2Fe-2S]-[ferredoxin] + pyruvate + CoA = 2 reduced [2Fe-2S]-[ferredoxin] + acetyl-CoA + CO2 + H(+)
- PorB, Pyruvate:ferredoxin oxidoreductase or related 2-oxoacid:ferredoxin oxidoreductase, beta subunit (COG1013; EC 1.2.7.1): HG15A2_RS02800 (WP_145057625.1, 341 aa)
  2 oxidized [2Fe-2S]-[ferredoxin] + pyruvate + CoA = 2 reduced [2Fe-2S]-[ferredoxin] + acetyl-CoA + CO2 + H(+)
- PorG, Pyruvate:ferredoxin oxidoreductase or related 2-oxoacid:ferredoxin oxidoreductase, gamma subunit (COG1014; EC 1.2.7.1): HG15A2_RS02805 (WP_145057627.1, 619 aa)
  2 oxidized [2Fe-2S]-[ferredoxin] + pyruvate + CoA = 2 reduced [2Fe-2S]-[ferredoxin] + acetyl-CoA + CO2 + H(+)
- AceE, Pyruvate dehydrogenase complex, dehydrogenase (E1) component (COG2609; EC 1.2.4.1): HG15A2_RS22490 (WP_145063545.1, 904 aa)
  N(6)-[(R)-lipoyl]-L-lysyl-[protein] + pyruvate + H(+) = N(6)-[(R)-S(8)-acetyldihydrolipoyl]-L-lysyl-[protein] + CO2
- PDC1, TPP-dependent 2-oxoacid decarboxylase, includes indolepyruvate decarboxylase (COG3961; EC 4.1.1.1): HG15A2_RS03495 (WP_145057884.1, 561 aa)
  a 2-oxocarboxylate + H(+) = an aldehyde + CO2
Not found in this genome: AcoB (COG0022), AcoA (COG1071), PorD (COG1144), PflD (COG1882)
